EMBL GEMs Paracoccus saliphilus DSM 18447: Reactions with no subsystem
Organism: Paracoccus saliphilus DSM 18447
13 reactions and 10 genes.

1. Alcohol dehydrogenase (propanol), EC 1.1.1.202
   NAD+ + 1-Propanol ⇌ H+ + NADH + Propanal  (cytosol)
   Genes: WP_076528579.1

2. Arsenate reductase (thioredoxin), EC 1.20.4.4
   Arsenate + Reduced thioredoxin → Arsenite + H2O + Oxidized thioredoxin  (cytosol)
   Genes: WP_076526231.1

3. 3 hydroxyacyl CoA dehydratase  3 hydroxydodecanoyl CoA
   (S)-3-Hydroxydodecanoyl-CoA ⇌ H2O + Trans Dodec 2 enoyl CoA  (cytosol)
   Genes: WP_076527048.1 or WP_076528313.1

4. Glutaredoxin reductase, EC 1.8.4.2
   Glutaredoxin (oxidized) + 2 Reduced glutathione → Glutaredoxin (reduced) + Oxidized glutathione  (cytosol)
   Genes: WP_076526177.1

5. SCYSSL
   2 Reduced glutathione + S-Sulfo-L-cysteine ⇌ L-Cysteine + Oxidized glutathione + H+ + Sulfite  (cytosol)

6. Biomass reaction
   0.000215957 10-Formyltetrahydrofolate + 0.497466 L-Alanine + 0.000215957 S-Adenosyl-L-methionine + 0.286451 L-Arginine + 0.233442 L-Asparagine + 0.233442 L-Aspartate + 52.4155 ATP + 0.00504062 Calcium + 0.00504062 Chloride + 0.000557809 CoA + 9.68419e-05 Co2+ + 0.129292 CTP + 0.000686609 Cu2+ + 0.0886878 L-Cysteine + 0.0253397 DATP + 0.0261638 DCTP + 0.0261638 DGTP + 0.0253397 DTTP + 0.000215957 FAD + 0.00650293 Fe2+ + 0.00756142 Fe3+ + 0.254849 L-Glutamine + 0.254849 L-Glutamate + 0.59329 Glycine + 0.208303 GTP + 47.0666 H2O + 0.0917461 L-Histidine + 0.281354 L-Isoleucine + 0.189029 Potassium + 0.436303 L-Leucine + 0.332324 L-Lysine + 0.148832 L-Methionine + 0.00840103 Magnesium + 0.000215957 5,10-Methylenetetrahydrofolate + 0.000669178 Mn2+ + 9.68419e-05 Menaquinol 8 + 0.00177318 NAD+ + 0.000432883 NADP+ + 0.179414 L-Phenylalanine + 0.214074 L-Proline + 0.000215957 Pyridoxal 5'-phosphate + 0.000215957 Riboflavin + 0.208977 L-Serine + 0.004201 Sulfate + 0.000215957 5,6,7,8-Tetrahydrofolate + 0.000215957 Thiamine diphosphate + 0.245675 L-Threonine + 0.0550478 L-Tryptophan + 0.133541 L-Tyrosine + 0.0968419 Undecaprenyl-diphospho-N-acetylmuramoyl-(N-acetylglucosamine)-L-ala-D-glu-meso-2,6-diaminopimeloyl-D-ala-D-ala + 0.139553 UTP + 0.409798 L-Valine + 0.000330231 Zinc → 52.2462 ADP + 52.2462 H+ + 52.242 Phosphate + 0.749462 Diphosphate  (cytosol)

7. 3 hydroxyacyl CoA dehydrogenase  acetoacetyl CoA
   Acetoacetyl-CoA + H+ + NADH ⇌ NAD+ + S 3 Hydroxybutyryl CoA  (cytosol)
   Genes: WP_076527359.1

8. 3 hydroxyacyl CoA dehydratase  3 hydroxybutanoyl CoA
   S 3 Hydroxybutyryl CoA ⇌ Crotonoyl-CoA + H2O  (cytosol)
   Genes: WP_076527048.1 or WP_076528313.1

9. IMP cyclohydrolase, EC 3.5.4.10
   5-Formamido-1-(5-phospho-D-ribosyl)imidazole-4-carboxamide → H2O + IMP  (cytosol)
   Genes: WP_076522742.1

10. 3-ketoacyl-CoA thiolase, EC 2.3.1.9
   3-Oxohexanoyl-CoA + CoA → Acetyl-CoA + Butanoyl-CoA  (cytosol)
   Genes: WP_076522492.1

11. Hydroxymethylglutaryl CoA synthase (ir), EC 2.3.3.10
   Acetoacetyl-CoA + Acetyl-CoA + H2O → CoA + H+ + Hydroxymethylglutaryl CoA  (cytosol)

12. Phosphoglycerate kinase
   3-Phospho-D-glyceroyl phosphate + ADP ⇌ 3-Phospho-D-glycerate + ATP  (cytosol)
   Genes: WP_076523500.1

13. Phosphoglycerate mutase, EC 5.4.2.12
   3-Phospho-D-glycerate ⇌ D-Glycerate 2-phosphate  (cytosol)
   Genes: WP_076527196.1